Glycerol degradation via glycerol kinase pathway in Spongiivirga citrea

Class: Polyol metabolism. Proteins placed by automatic annotation (unreviewed entries).

Sub-pathway: sn-glycerol 3-phosphate from glycerol
Step 1 of 1: glycerol kinase (EC 2.7.1.30); glycerol-3-phosphate dehydrogenase (EC 1.1.5.3). Genes: glpK (GWK10_01690, A0A6M0CIY5)
  glycerol + ATP = sn-glycerol 3-phosphate + ADP + H(+) [RHEA:21644]
  a quinone + sn-glycerol 3-phosphate = dihydroxyacetone phosphate + a quinol [RHEA:18977]
